Lysine biosynthesis - Bradyrhizobium barranii subsp. barranii
KEGG pathway bban00300
Organism: Bradyrhizobium barranii subsp. barranii (Prokaryotes > Bacteria > Alphaproteobacteria > Bradyrhizobium)
Projected from a reference pathway through KEGG orthologs, so not all of it need apply to this organism.
Class: Metabolism > Amino acid metabolism

[Lysine biosynthesis, succinyl-DAP pathway, aspartate => lysine (module M00016, complete in this genome)]
1. L-Aspartate => 4-Phospho-L-aspartate. ATP + L-Aspartate <=> ADP + 4-Phospho-L-aspartate (R00480, EC 2.7.2.4). Catalysed by aspartate kinase: J4G43_012355, J4G43_050405.
2. 4-Phospho-L-aspartate => L-Aspartate 4-semialdehyde. L-Aspartate 4-semialdehyde + Orthophosphate + NADP+ <=> 4-Phospho-L-aspartate + NADPH + H+ (R02291, EC 1.2.1.11). Catalysed by aspartate-semialdehyde dehydrogenase: J4G43_001870, J4G43_028330.
3. L-Aspartate 4-semialdehyde => (2S,4S)-4-Hydroxy-2,3,4,5-tetrahydrodipicolinate. L-Aspartate 4-semialdehyde + Pyruvate <=> (2S,4S)-4-Hydroxy-2,3,4,5-tetrahydrodipicolinate + H2O (R10147, EC 4.3.3.7). Catalysed by 4-hydroxy-tetrahydrodipicolinate synthase: J4G43_004530, J4G43_014790, J4G43_015500, J4G43_021475, J4G43_030045, dapA (J4G43_030675), J4G43_032045, dapA (J4G43_041740).
4. (2S,4S)-4-Hydroxy-2,3,4,5-tetrahydrodipicolinate => 2,3,4,5-Tetrahydrodipicolinate. 2,3,4,5-Tetrahydrodipicolinate + NAD+ + H2O <=> (2S,4S)-4-Hydroxy-2,3,4,5-tetrahydrodipicolinate + NADH + H+ (R04198, EC 1.17.1.8). Catalysed by 4-hydroxy-tetrahydrodipicolinate reductase: dapB (J4G43_000925). Alternatively: 2,3,4,5-Tetrahydrodipicolinate + NADP+ + H2O <=> (2S,4S)-4-Hydroxy-2,3,4,5-tetrahydrodipicolinate + NADPH + H+ (R04199, EC 1.17.1.8). Catalysed by 4-hydroxy-tetrahydrodipicolinate reductase: dapB.
5. 2,3,4,5-Tetrahydrodipicolinate => N-Succinyl-2-L-amino-6-oxoheptanedioate. Succinyl-CoA + 2,3,4,5-Tetrahydrodipicolinate + H2O <=> CoA + N-Succinyl-2-L-amino-6-oxoheptanedioate (R04365, EC 2.3.1.117). Catalysed by 2,3,4,5-tetrahydropyridine-2,6-dicarboxylate N-succinyltransferase: dapD (J4G43_004325).
6. N-Succinyl-2-L-amino-6-oxoheptanedioate <=> N-Succinyl-LL-2,6-diaminoheptanedioate. N-Succinyl-LL-2,6-diaminoheptanedioate + 2-Oxoglutarate <=> N-Succinyl-2-L-amino-6-oxoheptanedioate + L-Glutamate (R04475, EC 2.6.1.17). Catalysed by acetylornithine/N-succinyldiaminopimelate aminotransferase: J4G43_003875, J4G43_027535; N-succinyldiaminopimelate aminotransferase: J4G43_020975.
7. N-Succinyl-LL-2,6-diaminoheptanedioate => LL-2,6-Diaminoheptanedioate. N-Succinyl-LL-2,6-diaminoheptanedioate + H2O <=> Succinate + LL-2,6-Diaminoheptanedioate (R02734, EC 3.5.1.18). Catalysed by succinyl-diaminopimelate desuccinylase: dapE (J4G43_004315).
8. LL-2,6-Diaminoheptanedioate <=> meso-2,6-Diaminoheptanedioate (R02735, EC 5.1.1.7). Catalysed by diaminopimelate epimerase: dapF (J4G43_002005).
9. meso-2,6-Diaminoheptanedioate => L-Lysine. meso-2,6-Diaminoheptanedioate <=> L-Lysine + CO2 (R00451, EC 4.1.1.20). Catalysed by diaminopimelate decarboxylase: lysA (J4G43_006920), J4G43_017870.

[Further reactions]
2-Oxoadipate <=> L-2-Aminoadipate. L-2-Aminoadipate + 2-Oxoglutarate <=> 2-Oxoadipate + L-Glutamate (R01939, EC 2.6.1.39). Catalysed by 2-aminoadipate transaminase: J4G43_014435.
meso-2,6-Diaminoheptanedioate => UDP-N-acetylmuramoyl-L-alanyl-gamma-D-glutamyl-meso-2,6-diaminopimelate. ATP + UDP-N-acetylmuramoyl-L-alanyl-D-glutamate + meso-2,6-Diaminoheptanedioate <=> ADP + Orthophosphate + UDP-N-acetylmuramoyl-L-alanyl-gamma-D-glutamyl-meso-2,6-diaminopimelate (R02788, EC 6.3.2.13). Catalysed by UDP-N-acetylmuramoyl-L-alanyl-D-glutamate--2,6-diaminopimelate ligase: J4G43_039225.
UDP-N-acetylmuramoyl-L-alanyl-gamma-D-glutamyl-meso-2,6-diaminopimelate => UDP-N-acetylmuramoyl-L-alanyl-D-glutamyl-6-carboxy-L-lysyl-D-alanyl-D-alanine. ATP + UDP-N-acetylmuramoyl-L-alanyl-gamma-D-glutamyl-meso-2,6-diaminopimelate + D-Alanyl-D-alanine <=> ADP + Orthophosphate + UDP-N-acetylmuramoyl-L-alanyl-D-glutamyl-6-carboxy-L-lysyl-D-alanyl-D-alanine (R04617, EC 6.3.2.10). Catalysed by UDP-N-acetylmuramoyl-tripeptide--D-alanyl-D-alanine ligase: J4G43_039220.
L-Homoserine <=> L-Aspartate 4-semialdehyde. L-Homoserine + NAD+ <=> L-Aspartate 4-semialdehyde + NADH + H+ (R01773, EC 1.1.1.3). Catalysed by homoserine dehydrogenase: J4G43_025065.
L-Homoserine <=> L-Aspartate 4-semialdehyde. L-Homoserine + NADP+ <=> L-Aspartate 4-semialdehyde + NADPH + H+ (R01775, EC 1.1.1.3). Catalysed by homoserine dehydrogenase: J4G43_025065.

[Modules complete in this genome]
Lysine biosynthesis, succinyl-DAP pathway, aspartate => lysine (M00016)
